One subsystem of EMBL GEMs Psychromonas ingrahamii 37, a genome-scale metabolic model of Psychromonas ingrahamii 37: 6 reactions and 4 genes.
The model file names no subsystems; reactions are grouped by the subsystem or pathway that their identifiers have in BiGG, VMH, KEGG or MetaCyc, so a group may be only a fragment of its pathway.

reaction | equation | compartment | EC | gene rule | PMID
Histidinol phosphate transaminase | L-Glutamate + 3-(Imidazol-4-yl)-2-oxopropyl phosphate → 2-Oxoglutarate + H+ + L-Histidinol phosphate | cytosol | 2.6.1.9 | WP_011769517.1 | -
Ornithine carbamoyltransferase | Carbamoyl phosphate + L Ornithine ⇌ L-Citrulline + H+ + Phosphate | cytosol | 2.1.3.3 | WP_011768656.1 | -
L methionine R oxide reductase  trdrd | Reduced thioredoxin + L methionine R oxide → H2O + L-Methionine + Oxidized thioredoxin | cytosol | - | WP_011768643.1 | -
L methionine R oxide  H2O2 | Hydrogen peroxide + L-Methionine → H2O + L methionine R oxide | cytosol | - | WP_011768643.1 | -
L methionine S oxide reductase  H2O2 | Hydrogen peroxide + L-Methionine → H2O + L Methionine S oxide | cytosol | - | WP_011769430.1 | -
L methionine S oxide reductase  trdrd | Reduced thioredoxin + L Methionine S oxide → H2O + L-Methionine + Oxidized thioredoxin | cytosol | 1.8.4.13, 1.8.4.14 | WP_011769430.1 | -

Subsystem: Amino acids and related molecules